# Proteasome - Tenebrio molitor (yellow mealworm)
KEGG pathway tmol03050
Organism: Tenebrio molitor (yellow mealworm) (Eukaryotes > Animals > Insects > Coleoptera)
The steps and any description are KEGG's general ones. This genome's genes are matched to them by orthology.
Only part of this genome's gene assignments is listed here.
Class: Genetic Information Processing > Folding, sorting and degradation

The proteasome is a protein-destroying apparatus involved in many essential cellular functions, such as regulation of cell cycle, cell differentiation, signal transduction pathways, antigen processing for appropriate immune responses, stress signaling, inflammatory responses, and apoptosis. It is capable of degrading a variety of cellular proteins in a rapid and timely fashion and most substrate proteins are modified by ubiquitin before their degradation by the proteasome. The proteasome is a large protein complex consisting of a proteolytic core called the 20S particle and ancillary factors that regulate its activity in various ways. The most common form is the 26S proteasome containing one 20S core particle and two 19S regulatory particles that enable the proteasome to degrade ubiquitinated proteins by an ATP-dependent mechanism. Another form is the immunoproteasome containing two 11S regulatory particles, PA28 alpha and PA28 beta, which are induced by interferon gamma under the conditions of intensified immune response. Other regulatory particles include PA28 gamma and PA200. Although PA28 gamma also belongs to a family of activators of the 20S proteasome, it is localized within the nucleus and forms a homoheptamer. PA28 gamma has been implicated in the regulation of cell cycle progression and apoptosis. PA200 has been identified as a large nuclear protein that stimulates proteasomal hydrolysis of peptides.

Genes:
- 138138074: 20S proteasome subunit alpha 6 [K02725; EC 3.4.25.1]
- Prosalpha2 (138135273): 20S proteasome subunit alpha 2 [K02726; EC 3.4.25.1]
- Prosalpha7 (138134018): 20S proteasome subunit alpha 7 [K02727; EC 3.4.25.1]
- Prosalpha3 (138123126): 20S proteasome subunit alpha 3 [K02728; EC 3.4.25.1]
- Prosalpha5 (138122958): 20S proteasome subunit alpha 5 [K02729; EC 3.4.25.1]
- 138134624: 20S proteasome subunit alpha 1 [K02730; EC 3.4.25.1]
- 138132247: 20S proteasome subunit alpha 4 [K02731; EC 3.4.25.1]
- Prosbeta6 (138128407): 20S proteasome subunit beta 6 [K02732; EC 3.4.25.1]
- 138124224: 20S proteasome subunit beta 4 [K02734; EC 3.4.25.1]
- Prosbeta3 (138129291): 20S proteasome subunit beta 3 [K02735; EC 3.4.25.1]
- Prosbeta7 (138123324): 20S proteasome subunit beta 7 [K02736; EC 3.4.25.1]
- Prosbeta5 (138124349): 20S proteasome subunit beta 5 [K02737; EC 3.4.25.1]
- Prosbeta1 (138123543): 20S proteasome subunit beta 1 [K02738; EC 3.4.25.1]
- 138132349: 20S proteasome subunit beta 2 [K02739; EC 3.4.25.1]
- 138138126: 26S proteasome regulatory subunit N1 [K03028]
- Rpn1 (138140218): 26S proteasome regulatory subunit N1 [K03028]
- Rpn10 (138137525): 26S proteasome regulatory subunit N10 [K03029]
- Rpn11 (138139143): 26S proteasome regulatory subunit N11 [K03030]
- 138133740: 26S proteasome regulatory subunit N12 [K03031]
- Rpn2 (138131115): 26S proteasome regulatory subunit N2 [K03032]
- Rpn3 (138130478): 26S proteasome regulatory subunit N3 [K03033]
- Rpn5 (138138041): 26S proteasome regulatory subunit N5 [K03035]
- Rpn6 (138125541): 26S proteasome regulatory subunit N6 [K03036]
- Rpn7 (138128104): 26S proteasome regulatory subunit N7 [K03037]
- Rpn8 (138131984): 26S proteasome regulatory subunit N8 [K03038]
- Rpn9 (138129608): 26S proteasome regulatory subunit N9 [K03039]
- Rpt1 (138138892): 26S proteasome regulatory subunit T1 [K03061]
- Rpt2 (138122872): 26S proteasome regulatory subunit T2 [K03062]
- Rpt3 (138133327): 26S proteasome regulatory subunit T3 [K03063]
- Rpt4 (138124142): 26S proteasome regulatory subunit T4 [K03064]
- Rpt5 (138124619): 26S proteasome regulatory subunit T5 [K03065]
- Rpt6 (138125469): 26S proteasome regulatory subunit T6 [K03066]
- Rpn13 (138124217): 26S proteasome regulatory subunit N13 [K06691]
- 138123790: 26S proteasome regulatory subunit N4 [K06693]
- REG (138127177): proteasome activator subunit 3 (PA28 gamma) [K06698]
- 138123691: proteasome activator subunit 4 [K06699]
- PI31 (138134245): proteasome inhibitor subunit 1 (PI31) [K06700]
- Pomp (138132814): proteasome maturation protein [K11599]
